(R)-pantothenate biosynthesis in Tolypocladium paradoxum

Class: Cofactor biosynthesis. Proteins placed by automatic annotation (unreviewed entries).

Sub-pathway: (R)-pantoate from 3-methyl-2-oxobutanoate
Step 1 of 2: 3-methyl-2-oxobutanoate hydroxymethyltransferase (EC 2.1.2.11). Genes: TPAR_00420 (A0A2S4LAF1)
  (6R)-5,10-methylene-5,6,7,8-tetrahydrofolate + 3-methyl-2-oxobutanoate + H2O = 2-dehydropantoate + (6S)-5,6,7,8-tetrahydrofolate [RHEA:11824]

Sub-pathway: (R)-pantothenate from (R)-pantoate and beta-alanine
Step 1 of 1: pantoate--beta-alanine ligase (AMP-forming) (EC 6.3.2.1). Genes: TPAR_05085 (A0A2S4KWZ8)
  (R)-pantoate + beta-alanine + ATP = (R)-pantothenate + AMP + diphosphate + H(+) [RHEA:10912]
